Organism: Glycine max
Source: MapMan bin assignment (MapMan store resource 533)

1,4-beta-glucan synthase (13):
- LOC100775701 (probable xyloglucan glycosyltransferase 5)
- LOC100776577 (probable xyloglucan glycosyltransferase 5)
- LOC100778197 (probable xyloglucan glycosyltransferase 5)
- LOC100790165 (probable xyloglucan glycosyltransferase 5)
- LOC100790397 (probable xyloglucan glycosyltransferase 5)
- LOC100797495 (probable xyloglucan glycosyltransferase 5)
- LOC100801779 (probable xyloglucan glycosyltransferase 6)
- LOC100802980 (probable xyloglucan glycosyltransferase 12)
- LOC100805969 (probable xyloglucan glycosyltransferase 12)
- LOC100808124 (xyloglucan glycosyltransferase 4)
- LOC100818436 (probable xyloglucan glycosyltransferase 12)
- LOC100818571 (xyloglucan glycosyltransferase 4)
- LOC100820496 (probable xyloglucan glycosyltransferase 6)

1,6-alpha-xylosyltransferase (6):
glyma.03g213400, LOC100793238, LOC100794266, LOC100813899, LOC100818287, LOC100819400

1,2-beta-galactosyltransferase (8):
- LOC100788959 (xyloglucan galactosyltransferase MUR3)
- LOC100780962 (probable xyloglucan galactosyltransferase GT14)
- LOC100792827 (probable xyloglucan galactosyltransferase GT14)
- LOC100793351 (probable xyloglucan galactosyltransferase GT14)
- LOC100787715 (probable xyloglucan galactosyltransferase GT14)
- LOC100780467 (xyloglucan galactosyltransferase MUR3)
- LOC100802999 (probable xyloglucan galactosyltransferase GT14)
- LOC100811811 (xyloglucan galactosyltransferase MUR3)

1,2-alpha-fucosyltransferase (10):
- glyma.08g219400
- glyma.13g370400
- glyma.17g101600
- LOC100775878 (galactoside 2-alpha-L-fucosyltransferase)
- LOC100787812 (galactoside 2-alpha-L-fucosyltransferase)
- LOC100799776 (galactoside 2-alpha-L-fucosyltransferase)
- LOC100800258 (galactoside 2-alpha-L-fucosyltransferase)
- LOC100803305 (galactoside 2-alpha-L-fucosyltransferase)
- LOC100809919 (galactoside 2-alpha-L-fucosyltransferase)
- LOC100818288 (probable fucosyltransferase 7)

Galacturonosyltransferase (1):
LOC100791094

Galactosyltransferase (1):
LOC100812182

MapMan bin: Cell wall organisation > hemicellulose > xyloglucan > biosynthesis
Identifier: 21.2.1.1
Parent bin: Cell wall organisation > hemicellulose > xyloglucan
Child terms with annotated genes: Cell wall organisation > hemicellulose > xyloglucan > biosynthesis > 1,4-beta-glucan synthase (CSLC) (13); Cell wall organisation > hemicellulose > xyloglucan > biosynthesis > 1,6-alpha-xylosyltransferase (XXT) (6); Cell wall organisation > hemicellulose > xyloglucan > biosynthesis > 1,2-beta-galactosyltransferase (MUR3-like) (8); Cell wall organisation > hemicellulose > xyloglucan > biosynthesis > 1,2-alpha-fucosyltransferase (FUT) (10); Cell wall organisation > hemicellulose > xyloglucan > biosynthesis > galacturonosyltransferase (XUT1) (1); Cell wall organisation > hemicellulose > xyloglucan > biosynthesis > galactosyltransferase (XLT2) (1)
